Organism: Flavisphingopyxis soli. Proteins placed by automatic annotation (unreviewed entries).

Sub-pathway: protein N(6)-(lipoyl)lysine from octanoyl-[acyl-carrier-protein]
Step 1 of 2: lipoyl(octanoyl) transferase (EC 2.3.1.181). Genes: lipB (FSZ31_05265, A0A5C6UPQ5)
  octanoyl-[ACP] + L-lysyl-[protein] = N(6)-octanoyl-L-lysyl-[protein] + holo-[ACP] + H(+) [RHEA:17665]
Step 2 of 2: lipoyl synthase (EC 2.8.1.8). Genes: lipA (FSZ31_09710, A0A5C6UBA9)
  [[Fe-S] cluster scaffold protein carrying a second [4Fe-4S](2+) cluster] + N(6)-octanoyl-L-lysyl-[protein] + 2 oxidized [2Fe-2S]-[ferredoxin] + 2 S-adenosyl-L-methionine + 4 H(+) = [[Fe-S] cluster scaffold protein] + N(6)-[(R)-dihydrolipoyl]-L-lysyl-[protein] + 4 Fe(3+) + 2 hydrogen sulfide + 2 5'-deoxyadenosine + 2 L-methionine + 2 reduced [2Fe-2S]-[ferredoxin] [RHEA:16585]

Pathway: protein lipoylation via endogenous pathway (protein modification) in Flavisphingopyxis soli.
